Glycerophospholipid metabolism in Ehrlichia canis str Jake
Subsystem of EMBL GEMs Ehrlichia canis str Jake, a genome-scale metabolic model of Ehrlichia canis str Jake. It holds 117 reactions and 9 genes.
The model file names no subsystems; reactions are grouped by the subsystem or pathway that their identifiers have in BiGG, VMH, KEGG or MetaCyc, so a group may be only a fragment of its pathway.

1. 2-acyl-glycerophospho-glycerol acyltransferase (n-C14:0)
   2-Acyl-sn-glycero-3-phosphoglycerol (n-C14:0) + ATP + Tetradecanoate (n-C14:0) → AMP + Phosphatidylglycerol (ditetradecanoyl, n-C14:0) + Diphosphate  (cytosol)

2. Acyl-(acyl carrier protein):phosphate acyltransferase (C12:0)
   Dodecanoyl-ACP (n-C12:0ACP) + H+ + Phosphate → Acyl carrier protein + Dodecanoly-phosphate (n-C12:0)  (cytosol)
   Genes: WP_011304346.1 and WP_011304687.1

3. Acyl-phosphate:glycerol-3-phosphate acyltransferase (C12:0)
   Dodecanoly-phosphate (n-C12:0) + Glycerol 3-phosphate → 1-dodecanoyl-sn-glycerol 3-phosphate + H+ + Phosphate  (cytosol)
   Genes: WP_011304136.1

4. 1-tetradecanoyl-sn-glycerol 3-phosphate O-acyltransferase (n-C12:0), EC 2.3.1.51
   1-dodecanoyl-sn-glycerol 3-phosphate + Dodecanoyl-ACP (n-C12:0ACP) → Acyl carrier protein + 1,2-didodecanoyl-sn-glycerol 3-phosphate  (cytosol)

5. CDP-diacylglycerol synthetase (n-C12:0), EC 2.7.7.41
   CTP + H+ + 1,2-didodecanoyl-sn-glycerol 3-phosphate → CDP-1,2-didodecanoylglycerol + Diphosphate  (cytosol)
   Genes: WP_052278606.1

6. Phosphatidylglycerol synthase (n-C12:0), EC 2.7.8.5
   CDP-1,2-didodecanoylglycerol + Glycerol 3-phosphate → CMP + H+ + Phosphatidylglycerophosphate (didodecanoyl, n-C12:0)  (cytosol)
   Genes: WP_044262070.1

7. Phosphatidylglycerol phosphate phosphatase (n-C14:0), EC 3.1.3.27
   H2O + Phosphatidylglycerophosphate (didodecanoyl, n-C12:0) → Phosphatidylglycerol (didodecanoyl, n-C12:0) + Phosphate  (cytosol)
   Genes: WP_011304328.1

8. Phosphatidylserine syntase (n-C12:0), EC 2.7.8.8
   CDP-1,2-didodecanoylglycerol + L-Serine → CMP + H+ + Phosphatidylserine (didodecanoyl, n-C12:0)  (cytosol)
   Genes: WP_011304420.1

9. Phosphatidylserine decarboxylase (n-C12:0), EC 4.1.1.65
   H+ + Phosphatidylserine (didodecanoyl, n-C12:0) → CO2 + Phosphatidylethanolamine (didodecanoyl, n-C12:0)  (cytosol)
   Genes: WP_011304421.1

10. Acyl-(acyl carrier protein):phosphate acyltransferase (C14:0)
   H+ + Myristoyl-ACP (n-C14:0ACP) + Phosphate → Acyl carrier protein + Tetradecanoyl-phosphate (n-C14:0)  (cytosol)
   Genes: WP_011304346.1 and WP_011304687.1

11. Acyl-phosphate:glycerol-3-phosphate acyltransferase (C14:0)
   Glycerol 3-phosphate + Tetradecanoyl-phosphate (n-C14:0) → 1-tetradecanoyl-sn-glycerol 3-phosphate + H+ + Phosphate  (cytosol)
   Genes: WP_011304136.1

12. 1-tetradecanoyl-sn-glycerol 3-phosphate O-acyltransferase (n-C14:0), EC 2.3.1.51
   1-tetradecanoyl-sn-glycerol 3-phosphate + Myristoyl-ACP (n-C14:0ACP) → Acyl carrier protein + 1,2-ditetradecanoyl-sn-glycerol 3-phosphate  (cytosol)

13. CDP-diacylglycerol synthetase (n-C14:0), EC 2.7.7.41
   CTP + H+ + 1,2-ditetradecanoyl-sn-glycerol 3-phosphate → CDP-1,2-ditetradecanoylglycerol + Diphosphate  (cytosol)
   Genes: WP_052278606.1

14. Phosphatidylglycerol synthase (n-C14:0)
   CDP-1,2-ditetradecanoylglycerol + Glycerol 3-phosphate → CMP + H+ + Phosphatidylglycerophosphate (ditetradecanoyl, n-C14:0)  (cytosol)
   Genes: WP_044262070.1

15. Phosphatidylserine syntase (n-C14:0)
   CDP-1,2-ditetradecanoylglycerol + L-Serine → CMP + H+ + Phosphatidylserine (ditetradecanoyl, n-C14:0)  (cytosol)
   Genes: WP_011304420.1

16. Phosphatidylserine decarboxylase (n-C14:0)
   H+ + Phosphatidylserine (ditetradecanoyl, n-C14:0) → CO2 + Phosphatidylethanolamine (ditetradecanoyl, n-C14:0)  (cytosol)
   Genes: WP_011304421.1

17. Acyl-(acyl carrier protein):phosphate acyltransferase (C14:1)
   H+ + Phosphate + Cis-tetradec-7-enoyl-[acyl-carrier protein] (n-C14:1) → Acyl carrier protein + Tetradecanoyl-phosphate (n-C14:1)  (cytosol)
   Genes: WP_011304346.1 and WP_011304687.1

18. Acyl-phosphate:glycerol-3-phosphate acyltransferase (C14:1)
   Glycerol 3-phosphate + Tetradecanoyl-phosphate (n-C14:1) → 1-tetradec-7-enoyl-sn-glycerol 3-phosphate + H+ + Phosphate  (cytosol)
   Genes: WP_011304136.1

19. 1-tetradec-7-enoyl-sn-glycerol 3-phosphate O-acyltransferase (n-C14:1), EC 2.3.1.51
   1-tetradec-7-enoyl-sn-glycerol 3-phosphate + Cis-tetradec-7-enoyl-[acyl-carrier protein] (n-C14:1) → Acyl carrier protein + 1,2-ditetradec-7-enoyl-sn-glycerol 3-phosphate  (cytosol)

20. CDP-diacylglycerol synthetase (n-C14:1), EC 2.7.7.41
   CTP + H+ + 1,2-ditetradec-7-enoyl-sn-glycerol 3-phosphate → CDP-1,2-ditetradec-7-enoylglycerol + Diphosphate  (cytosol)
   Genes: WP_052278606.1

21. Phosphatidylglycerol synthase (n-C14:1)
   CDP-1,2-ditetradec-7-enoylglycerol + Glycerol 3-phosphate → CMP + H+ + Phosphatidylglycerophosphate (ditetradec-7-enoyl, n-C14:1)  (cytosol)
   Genes: WP_044262070.1

22. Phosphatidylserine syntase (n-C14:1)
   CDP-1,2-ditetradec-7-enoylglycerol + L-Serine → CMP + H+ + Phosphatidylserine (ditetradec-7-enoyl, n-C14:1)  (cytosol)
   Genes: WP_011304420.1

23. Phosphatidylserine decarboxylase (n-C14:1)
   H+ + Phosphatidylserine (ditetradec-7-enoyl, n-C14:1) → CO2 + Phosphatidylethanolamine (ditetradec-7-enoyl, n-C14:1)  (cytosol)
   Genes: WP_011304421.1

24. Acyl-(acyl carrier protein):phosphate acyltransferase (C16:0)
   H+ + Palmitoyl-ACP (n-C16:0ACP) + Phosphate → Acyl carrier protein + Hexadecanoyl-phosphate (n-C16:0)  (cytosol)
   Genes: WP_011304346.1 and WP_011304687.1

25. Acyl-phosphate:glycerol-3-phosphate acyltransferase (C16:0)
   Glycerol 3-phosphate + Hexadecanoyl-phosphate (n-C16:0) → 1-hexadecanoyl-sn-glycerol 3-phosphate + H+ + Phosphate  (cytosol)
   Genes: WP_011304136.1

26. 1-hexadecanoyl-sn-glycerol 3-phosphate O-acyltransferase (n-C16:0), EC 2.3.1.51
   1-hexadecanoyl-sn-glycerol 3-phosphate + Palmitoyl-ACP (n-C16:0ACP) → Acyl carrier protein + 1,2-dihexadecanoyl-sn-glycerol 3-phosphate  (cytosol)
   Genes: WP_011304171.1

27. CDP-diacylglycerol synthetase (n-C16:0), EC 2.7.7.41
   CTP + H+ + 1,2-dihexadecanoyl-sn-glycerol 3-phosphate → CDP-1,2-dihexadecanoylglycerol + Diphosphate  (cytosol)
   Genes: WP_052278606.1

28. Phosphatidylglycerol synthase (n-C16:0), EC 2.7.8.5
   CDP-1,2-dihexadecanoylglycerol + Glycerol 3-phosphate → CMP + H+ + Phosphatidylglycerophosphate (dihexadecanoyl, n-C16:0)  (cytosol)
   Genes: WP_044262070.1

29. Phosphatidylglycerol phosphate phosphatase (n-C16:0), EC 3.1.3.27
   H2O + Phosphatidylglycerophosphate (dihexadecanoyl, n-C16:0) → Phosphatidylglycerol (dihexadecanoyl, n-C16:0) + Phosphate  (cytosol)
   Genes: WP_011304328.1

30. Phosphatidylserine syntase (n-C16:0), EC 2.7.8.8
   CDP-1,2-dihexadecanoylglycerol + L-Serine → CMP + H+ + Phosphatidylserine (dihexadecanoyl, n-C16:0)  (cytosol)
   Genes: WP_011304420.1

31. Phosphatidylserine decarboxylase (n-C16:0), EC 4.1.1.65
   H+ + Phosphatidylserine (dihexadecanoyl, n-C16:0) → CO2 + Phosphatidylethanolamine (dihexadecanoyl, n-C16:0)  (cytosol)
   Genes: WP_011304421.1

32. Acyl-(acyl carrier protein):phosphate acyltransferase (C16:1)
   H+ + Cis-hexadec-9-enoyl-[acyl-carrier protein] (n-C16:1) + Phosphate → Acyl carrier protein + Hexadecanoyl-phosphate (n-C16:1)  (cytosol)
   Genes: WP_011304346.1 and WP_011304687.1

33. Acyl-phosphate:glycerol-3-phosphate acyltransferase (C16:1)
   Glycerol 3-phosphate + Hexadecanoyl-phosphate (n-C16:1) → 1-hexadec-9-enoyl-sn-glycerol 3-phosphate + H+ + Phosphate  (cytosol)
   Genes: WP_011304136.1

34. 1-hexadec-7-enoyl-sn-glycerol 3-phosphate O-acyltransferase (n-C16:1), EC 2.3.1.51
   1-hexadec-9-enoyl-sn-glycerol 3-phosphate + Cis-hexadec-9-enoyl-[acyl-carrier protein] (n-C16:1) → Acyl carrier protein + 1,2-dihexadec-9-enoyl-sn-glycerol 3-phosphate  (cytosol)

35. CDP-diacylglycerol synthetase (n-C16:1), EC 2.7.7.41
   CTP + H+ + 1,2-dihexadec-9-enoyl-sn-glycerol 3-phosphate → CDP-1,2-dihexadec-9-enoylglycerol + Diphosphate  (cytosol)
   Genes: WP_052278606.1

36. Phosphatidylglycerol synthase (n-C16:1), EC 2.7.8.5
   CDP-1,2-dihexadec-9-enoylglycerol + Glycerol 3-phosphate → CMP + H+ + Phosphatidylglycerophosphate (dihexadec-9-enoyl, n-C16:1)  (cytosol)
   Genes: WP_044262070.1

37. Phosphatidylglycerol phosphate phosphatase (n-C16:1), EC 3.1.3.27
   H2O + Phosphatidylglycerophosphate (dihexadec-9-enoyl, n-C16:1) → Phosphatidylglycerol (dihexadec-9-enoyl, n-C16:1) + Phosphate  (cytosol)
   Genes: WP_011304328.1

38. Phosphatidylserine syntase (n-C16:1), EC 2.7.8.8
   CDP-1,2-dihexadec-9-enoylglycerol + L-Serine → CMP + H+ + Phosphatidylserine (dihexadec-9-enoyl, n-C16:1)  (cytosol)
   Genes: WP_011304420.1

39. Phosphatidylserine decarboxylase (n-C16:1), EC 4.1.1.65
   H+ + Phosphatidylserine (dihexadec-9-enoyl, n-C16:1) → CO2 + Phosphatidylethanolamine (dihexadec-9enoyl, n-C16:1)  (cytosol)
   Genes: WP_011304421.1

40. Acyl-(acyl carrier protein):phosphate acyltransferase (C18:0)
   H+ + Octadecanoyl-ACP (n-C18:0ACP) + Phosphate → Acyl carrier protein + Octadecanoyl-phosphate (n-C18:0)  (cytosol)
   Genes: WP_011304346.1 and WP_011304687.1

41. Acyl-phosphate:glycerol-3-phosphate acyltransferase (C18:0)
   Glycerol 3-phosphate + Octadecanoyl-phosphate (n-C18:0) → 1-octadecanoyl-sn-glycerol 3-phosphate + H+ + Phosphate  (cytosol)
   Genes: WP_011304136.1

42. 1-octadecanoyl-sn-glycerol 3-phosphate O-acyltransferase (n-C18:0), EC 2.3.1.51
   1-octadecanoyl-sn-glycerol 3-phosphate + Octadecanoyl-ACP (n-C18:0ACP) → Acyl carrier protein + 1,2-dioctadecanoyl-sn-glycerol 3-phosphate  (cytosol)

43. CDP-diacylglycerol synthetase (n-C18:0), EC 2.7.7.41
   CTP + H+ + 1,2-dioctadecanoyl-sn-glycerol 3-phosphate → CDP-1,2-dioctadecanoylglycerol + Diphosphate  (cytosol)
   Genes: WP_052278606.1

44. Phosphatidylglycerol synthase (n-C18:0), EC 2.7.8.5
   CDP-1,2-dioctadecanoylglycerol + Glycerol 3-phosphate → CMP + H+ + Phosphatidylglycerophosphate (dioctadecanoyl, n-C18:0)  (cytosol)
   Genes: WP_044262070.1

45. Phosphatidylglycerol phosphate phosphatase (n-C18:0), EC 3.1.3.27
   H2O + Phosphatidylglycerophosphate (dioctadecanoyl, n-C18:0) → Phosphatidylglycerol (dioctadecanoyl, n-C18:0) + Phosphate  (cytosol)
   Genes: WP_011304328.1

46. Phosphatidylserine syntase (n-C18:0), EC 2.7.8.8
   CDP-1,2-dioctadecanoylglycerol + L-Serine → CMP + H+ + Phosphatidylserine (dioctadecanoyl, n-C18:0)  (cytosol)
   Genes: WP_011304420.1

47. Phosphatidylserine decarboxylase (n-C18:0), EC 4.1.1.65
   H+ + Phosphatidylserine (dioctadecanoyl, n-C18:0) → CO2 + Phosphatidylethanolamine (dioctadecanoyl, n-C18:0)  (cytosol)
   Genes: WP_011304421.1

48. Acyl-(acyl carrier protein):phosphate acyltransferase (C18:1)
   H+ + Cis-octadec-11-enoyl-[acyl-carrier protein] (n-C18:1) + Phosphate → Acyl carrier protein + Octadecanoyl-phosphate (n-C18:1)  (cytosol)
   Genes: WP_011304346.1 and WP_011304687.1

49. Acyl-phosphate:glycerol-3-phosphate acyltransferase (C18:1)
   Glycerol 3-phosphate + Octadecanoyl-phosphate (n-C18:1) → 1-octadec-11-enoyl-sn-glycerol 3-phosphate + H+ + Phosphate  (cytosol)
   Genes: WP_011304136.1

50. 1-octadec-7-enoyl-sn-glycerol 3-phosphate O-acyltransferase (n-C18:1), EC 2.3.1.51
   1-octadec-11-enoyl-sn-glycerol 3-phosphate + Cis-octadec-11-enoyl-[acyl-carrier protein] (n-C18:1) → Acyl carrier protein + 1,2-dioctadec-11-enoyl-sn-glycerol 3-phosphate  (cytosol)

51. CDP-diacylglycerol synthetase (n-C18:1), EC 2.7.7.41
   CTP + H+ + 1,2-dioctadec-11-enoyl-sn-glycerol 3-phosphate → CDP-1,2-dioctadec-11-enoylglycerol + Diphosphate  (cytosol)
   Genes: WP_052278606.1

52. Phosphatidylglycerol synthase (n-C18:1), EC 2.7.8.5
   CDP-1,2-dioctadec-11-enoylglycerol + Glycerol 3-phosphate → CMP + H+ + Phosphatidylglycerophosphate (dioctadec-11-enoyl, n-C18:1)  (cytosol)
   Genes: WP_044262070.1

53. Phosphatidylglycerol phosphate phosphatase (n-C18:1), EC 3.1.3.27
   H2O + Phosphatidylglycerophosphate (dioctadec-11-enoyl, n-C18:1) → Phosphatidylglycerol (dioctadec-11-enoyl, n-C18:1) + Phosphate  (cytosol)
   Genes: WP_011304328.1

54. Phosphatidylserine syntase (n-C18:1), EC 2.7.8.8
   CDP-1,2-dioctadec-11-enoylglycerol + L-Serine → CMP + H+ + Phosphatidylserine (dioctadec-11-enoyl, n-C18:1)  (cytosol)
   Genes: WP_011304420.1

55. Phosphatidylserine decarboxylase (n-C18:1), EC 4.1.1.65
   H+ + Phosphatidylserine (dioctadec-11-enoyl, n-C18:1) → CO2 + Phosphatidylethanolamine (dioctadec-11-enoyl, n-C18:1)  (cytosol)
   Genes: WP_011304421.1

56. Diacylglycerol kinase (n-C12:0)
   1,2-Diacyl-sn-glycerol (didodecanoyl, n-C12:0) + ATP → ADP + H+ + 1,2-didodecanoyl-sn-glycerol 3-phosphate  (cytosol)

57. Diacylglycerol kinase (n-C14:1)
   1,2-Diacyl-sn-glycerol (ditetradec-7-enoyl, n-C14:1) + ATP → ADP + H+ + 1,2-ditetradec-7-enoyl-sn-glycerol 3-phosphate  (cytosol)

58. Diacylglycerol kinase (n-C16:0), EC 2.7.1.107
   1,2-Diacyl-sn-glycerol (dihexadecanoyl, n-C16:0) + ATP → ADP + H+ + 1,2-dihexadecanoyl-sn-glycerol 3-phosphate  (cytosol)

59. Diacylglycerol kinase (n-C16:1)
   1,2-Diacyl-sn-glycerol (dihexadec-9-enoyl, n-C16:1) + ATP → ADP + H+ + 1,2-dihexadec-9-enoyl-sn-glycerol 3-phosphate  (cytosol)

60. Diacylglycerol kinase (n-C18:1)
   1,2-Diacyl-sn-glycerol (dioctadec-11-enoyl, n-C18:1) + ATP → ADP + H+ + 1,2-dioctadec-11-enoyl-sn-glycerol 3-phosphate  (cytosol)

61. Lysophospholipase L2 (2-acylglycerophosphotidate, n-C16:1)
   2-hexadec-9-enoyl-sn-glycerol 3-phosphate + H2O → Glycerol 3-phosphate + 2 H+ + Hexadecenoate (n-C16:1)  (cytosol)

62. Glycerol-3-phosphate acyltransferase (C12:0), EC 2.3.1.15
   Dodecanoyl-ACP (n-C12:0ACP) + Glycerol 3-phosphate → 1-dodecanoyl-sn-glycerol 3-phosphate + Acyl carrier protein  (cytosol)
   Genes: WP_011304687.1

63. Glycerol-3-phosphate acyltransferase (C14:0), EC 2.3.1.15
   Glycerol 3-phosphate + Myristoyl-ACP (n-C14:0ACP) → 1-tetradecanoyl-sn-glycerol 3-phosphate + Acyl carrier protein  (cytosol)
   Genes: WP_011304687.1

64. Glycerol-3-phosphate acyltransferase (C16:0), EC 2.3.1.15
   Glycerol 3-phosphate + Palmitoyl-ACP (n-C16:0ACP) → 1-hexadecanoyl-sn-glycerol 3-phosphate + Acyl carrier protein  (cytosol)
   Genes: WP_011304687.1

65. Glycerol-3-phosphate acyltransferase (C16:1), EC 2.3.1.15
   Glycerol 3-phosphate + Cis-hexadec-9-enoyl-[acyl-carrier protein] (n-C16:1) → 1-hexadec-9-enoyl-sn-glycerol 3-phosphate + Acyl carrier protein  (cytosol)
   Genes: WP_011304687.1

66. Glycerol-3-phosphate acyltransferase (C18:0), EC 2.3.1.15
   Glycerol 3-phosphate + Octadecanoyl-ACP (n-C18:0ACP) → 1-octadecanoyl-sn-glycerol 3-phosphate + Acyl carrier protein  (cytosol)
   Genes: WP_011304687.1

67. Glycerol-3-phosphate acyltransferase (C18:1), EC 2.3.1.15
   Glycerol 3-phosphate + Cis-octadec-11-enoyl-[acyl-carrier protein] (n-C18:1) → 1-octadec-11-enoyl-sn-glycerol 3-phosphate + Acyl carrier protein  (cytosol)
   Genes: WP_011304687.1

68. Lysophospholipase L2 (2-acylglycerophosphoethanolamine, n-C14:1)
   2-Acyl-sn-glycero-3-phosphoethanolamine (n-C14:1) + H2O → Sn-Glycero-3-phosphoethanolamine + H+ + Tetradecenoate (n-C14:1)  (cytosol)

69. Glycerophosphodiester phosphodiesterase (Glycerophosphoethanolamine), EC 3.1.4.46
   Sn-Glycero-3-phosphoethanolamine + H2O → Ethanolamine + Glycerol 3-phosphate + H+  (cytosol)

70. 2-acyl-glycerophospho-glycerol acyltransferase (n-C14:1)
   2-Acyl-sn-glycero-3-phosphoglycerol (n-C14:1) + ATP + Tetradecenoate (n-C14:1) → AMP + Phosphatidylglycerol (ditetradec-7-enoyl, n-C14:1) + Diphosphate  (cytosol)

71. Lysophospholipase L2 (2-acylglycerophosphoethanolamine, n-C16:1)
   2-Acyl-sn-glycero-3-phosphoethanolamine (n-C16:1) + H2O → Sn-Glycero-3-phosphoethanolamine + H+ + Hexadecenoate (n-C16:1)  (cytosol)

72. Phosphatidylglycerol phosphate phosphatase (periplasm, n-C14:0), EC 3.1.3.27
   H2O + Phosphatidylglycerophosphate (didodecanoyl, n-C12:0) → Phosphatidylglycerol (didodecanoyl, n-C12:0) + Phosphate  (periplasm)
   Genes: WP_011304328.1

73. Cardiolipin synthase (periplasmic, n-C12:0)
   2 Phosphatidylglycerol (didodecanoyl, n-C12:0) ⇌ Cardiolipin (tetradodecanoyl, n-C12:0) + Glycerol  (periplasm)

74. Cardiolipin hydrolase (periplasm, n-C12:0)
   Cardiolipin (tetradodecanoyl, n-C12:0) + H2O → H+ + 1,2-didodecanoyl-sn-glycerol 3-phosphate + Phosphatidylglycerol (didodecanoyl, n-C12:0)  (periplasm)

75. Phosphatidate phosphatase (periplasmic, n-C12:0)
   H2O + 1,2-didodecanoyl-sn-glycerol 3-phosphate → 1,2-Diacyl-sn-glycerol (didodecanoyl, n-C12:0) + Phosphate  (periplasm)

76. Phospholipase A2 (phosphatidate, n-C12:0) (periplasm), EC 3.1.1.4
   H2O + 1,2-didodecanoyl-sn-glycerol 3-phosphate → 1-dodecanoyl-sn-glycerol 3-phosphate + Dodecanoate (n-C12:0) + H+  (periplasm)

77. Lysophospholipase L1 (2-acylglycerophosphotidate, n-C12:0) (periplasm), EC 3.1.1.5
   1-dodecanoyl-sn-glycerol 3-phosphate + H2O → Dodecanoate (n-C12:0) + Glycerol 3-phosphate + H+  (periplasm)

78. Cardiolipin synthase (periplasmic, n-C14:1)
   2 Phosphatidylglycerol (ditetradec-7-enoyl, n-C14:1) ⇌ Cardiolipin (tetratetradec-7-enoyl, n-C14:1) + Glycerol  (periplasm)

79. Cardiolipin hydrolase (periplasm, n-C14:1)
   Cardiolipin (tetratetradec-7-enoyl, n-C14:1) + H2O → H+ + 1,2-ditetradec-7-enoyl-sn-glycerol 3-phosphate + Phosphatidylglycerol (ditetradec-7-enoyl, n-C14:1)  (periplasm)

80. Phosphatidate phosphatase (periplasmic, n-C14:1)
   H2O + 1,2-ditetradec-7-enoyl-sn-glycerol 3-phosphate → 1,2-Diacyl-sn-glycerol (ditetradec-7-enoyl, n-C14:1) + Phosphate  (periplasm)

81. Phospholipase A1 (phosphatidylglycerol, n-C14:1) (periplasm)
   H2O + Phosphatidylglycerol (ditetradec-7-enoyl, n-C14:1) → 2-Acyl-sn-glycero-3-phosphoglycerol (n-C14:1) + H+ + Tetradecenoate (n-C14:1)  (periplasm)

82. Cardiolipin synthase (periplasmic, n-C16:0)
   2 Phosphatidylglycerol (dihexadecanoyl, n-C16:0) ⇌ Cardiolipin (tetrahexadecanoyl, n-C16:0) + Glycerol  (periplasm)

83. Cardiolipin hydrolase (periplasm, n-C16:0)
   Cardiolipin (tetrahexadecanoyl, n-C16:0) + H2O → H+ + 1,2-dihexadecanoyl-sn-glycerol 3-phosphate + Phosphatidylglycerol (dihexadecanoyl, n-C16:0)  (periplasm)

84. Phosphatidate phosphatase (periplasmic, n-C16:0), EC 3.1.3.4
   H2O + 1,2-dihexadecanoyl-sn-glycerol 3-phosphate → 1,2-Diacyl-sn-glycerol (dihexadecanoyl, n-C16:0) + Phosphate  (periplasm)

85. Phospholipase A2 (phosphatidylglycerol, n-C16:0) (periplasm)
   H2O + Phosphatidylglycerol (dihexadecanoyl, n-C16:0) → 1-Acyl-sn-glycero-3-phosphoglycerol (n-C16:0) + H+ + Hexadecanoate (n-C16:0)  (periplasm)

86. Lysophospholipase L1 (2-acylglycerophosphoglycerol, n-C16:0) (periplasm)
   1-Acyl-sn-glycero-3-phosphoglycerol (n-C16:0) + H2O → Glycerophosphoglycerol + H+ + Hexadecanoate (n-C16:0)  (periplasm)

87. Cardiolipin synthase (periplasmic, n-C16:1)
   2 Phosphatidylglycerol (dihexadec-9-enoyl, n-C16:1) ⇌ Cardiolipin (tetrahexadec-9-enoyl, n-C16:1) + Glycerol  (periplasm)

88. Cardiolipin hydrolase (periplasm, n-C16:1)
   Cardiolipin (tetrahexadec-9-enoyl, n-C16:1) + H2O → H+ + 1,2-dihexadec-9-enoyl-sn-glycerol 3-phosphate + Phosphatidylglycerol (dihexadec-9-enoyl, n-C16:1)  (periplasm)

89. Phosphatidate phosphatase (periplasmic, n-C16:1)
   H2O + 1,2-dihexadec-9-enoyl-sn-glycerol 3-phosphate → 1,2-Diacyl-sn-glycerol (dihexadec-9-enoyl, n-C16:1) + Phosphate  (periplasm)

90. Phospholipase A1 (phosphatidate, n-C16:1) (periplasm)
   H2O + 1,2-dihexadec-9-enoyl-sn-glycerol 3-phosphate → 2-hexadec-9-enoyl-sn-glycerol 3-phosphate + Hexadecenoate (n-C16:1)  (periplasm)

91. Cardiolipin synthase (periplasmic, n-C18:1)
   2 Phosphatidylglycerol (dioctadec-11-enoyl, n-C18:1) ⇌ Cardiolipin (tetraoctadec-11-enoyl, n-C18:1) + Glycerol  (periplasm)

92. Cardiolipin hydrolase (periplasm, n-C18:1)
   Cardiolipin (tetraoctadec-11-enoyl, n-C18:1) + H2O → H+ + 1,2-dioctadec-11-enoyl-sn-glycerol 3-phosphate + Phosphatidylglycerol (dioctadec-11-enoyl, n-C18:1)  (periplasm)

93. Phosphatidate phosphatase (periplasmic, n-C18:1)
   H2O + 1,2-dioctadec-11-enoyl-sn-glycerol 3-phosphate → 1,2-Diacyl-sn-glycerol (dioctadec-11-enoyl, n-C18:1) + Phosphate  (periplasm)

94. Phospholipase A2 (phosphatidylglycerol, n-C18:1) (periplasm)
   H2O + Phosphatidylglycerol (dioctadec-11-enoyl, n-C18:1) → 1-Acyl-sn-glycero-3-phosphoglycerol (n-C18:1) + H+ + Octadecenoate (n-C18:1)  (periplasm)

95. Lysophospholipase L1 (2-acylglycerophosphoglycerol, n-C18:1) (periplasm)
   1-Acyl-sn-glycero-3-phosphoglycerol (n-C18:1) + H2O → Glycerophosphoglycerol + H+ + Octadecenoate (n-C18:1)  (periplasm)

96. Phosphatidylglycerol phosphate phosphatase (periplasm, n-C14:0)
   H2O + Phosphatidylglycerophosphate (ditetradecanoyl, n-C14:0) → Phosphatidylglycerol (ditetradecanoyl, n-C14:0) + Phosphate  (periplasm)

97. Phospholipase A1 (phosphatidylglycerol, n-C14:0) (periplasm)
   H2O + Phosphatidylglycerol (ditetradecanoyl, n-C14:0) → 2-Acyl-sn-glycero-3-phosphoglycerol (n-C14:0) + H+ + Tetradecanoate (n-C14:0)  (periplasm)

98. Phospholipase A2 (phosphatidylglycerol, n-C14:0) (periplasm)
   H2O + Phosphatidylglycerol (ditetradecanoyl, n-C14:0) → 1-Acyl-sn-glycero-3-phosphoglycerol (n-C14:0) + H+ + Tetradecanoate (n-C14:0)  (periplasm)

99. Lysophospholipase L1 (2-acylglycerophosphoglycerol, n-C14:0) (periplasm)
   1-Acyl-sn-glycero-3-phosphoglycerol (n-C14:0) + H2O → Glycerophosphoglycerol + H+ + Tetradecanoate (n-C14:0)  (periplasm)

100. Phosphatidylglycerol phosphate phosphatase (periplasm, n-C14:1)
   H2O + Phosphatidylglycerophosphate (ditetradec-7-enoyl, n-C14:1) → Phosphatidylglycerol (ditetradec-7-enoyl, n-C14:1) + Phosphate  (periplasm)

101. Phosphatidylglycerol phosphate phosphatase (periplasm, n-C16:0), EC 3.1.3.27
   H2O + Phosphatidylglycerophosphate (dihexadecanoyl, n-C16:0) → Phosphatidylglycerol (dihexadecanoyl, n-C16:0) + Phosphate  (periplasm)
   Genes: WP_011304328.1

102. Phosphatidylglycerol phosphate phosphatase (periplasm, n-C16:1), EC 3.1.3.27
   H2O + Phosphatidylglycerophosphate (dihexadec-9-enoyl, n-C16:1) → Phosphatidylglycerol (dihexadec-9-enoyl, n-C16:1) + Phosphate  (periplasm)
   Genes: WP_011304328.1

103. Phosphatidylglycerol phosphate phosphatase (periplasm, n-C18:1), EC 3.1.3.27
   H2O + Phosphatidylglycerophosphate (dioctadec-11-enoyl, n-C18:1) → Phosphatidylglycerol (dioctadec-11-enoyl, n-C18:1) + Phosphate  (periplasm)
   Genes: WP_011304328.1

104. Phospholipase A1 (phosphatidylethanolamine, n-C14:1) (periplasm)
   H2O + Phosphatidylethanolamine (ditetradec-7-enoyl, n-C14:1) → 2-Acyl-sn-glycero-3-phosphoethanolamine (n-C14:1) + H+ + Tetradecenoate (n-C14:1)  (periplasm)

105. Phospholipase A1 (phosphatidylethanolamine, n-C16:1) (periplasm)
   H2O + Phosphatidylethanolamine (dihexadec-9enoyl, n-C16:1) → 2-Acyl-sn-glycero-3-phosphoethanolamine (n-C16:1) + H+ + Hexadecenoate (n-C16:1)  (periplasm)

106. Phospholipase A2 (phosphatidylethanolamine, n-C12:0) (periplasm)
   H2O + Phosphatidylethanolamine (didodecanoyl, n-C12:0) → 1-Acyl-sn-glycero-3-phosphoethanolamine (n-C12:0) + Dodecanoate (n-C12:0) + H+  (periplasm)

107. Lysophospholipase L1 (2-acylglycerophosphoethanolamine, n-C12:0) (periplasm)
   1-Acyl-sn-glycero-3-phosphoethanolamine (n-C12:0) + H2O → Dodecanoate (n-C12:0) + Sn-Glycero-3-phosphoethanolamine + H+  (periplasm)

108. Phospholipase A2 (phosphatidylethanolamine, n-C14:0) (periplasm)
   H2O + Phosphatidylethanolamine (ditetradecanoyl, n-C14:0) → 1-Acyl-sn-glycero-3-phosphoethanolamine (n-C14:0) + H+ + Tetradecanoate (n-C14:0)  (periplasm)

109. Lysophospholipase L1 (2-acylglycerophosphoethanolamine, n-C14:0) (periplasm)
   1-Acyl-sn-glycero-3-phosphoethanolamine (n-C14:0) + H2O → Sn-Glycero-3-phosphoethanolamine + H+ + Tetradecanoate (n-C14:0)  (periplasm)

110. Phospholipase A2 (phosphatidylethanolamine, n-C16:0) (periplasm)
   H2O + Phosphatidylethanolamine (dihexadecanoyl, n-C16:0) → 1-Acyl-sn-glycero-3-phosphoethanolamine (n-C16:0) + H+ + Hexadecanoate (n-C16:0)  (periplasm)

111. Lysophospholipase L1 (2-acylglycerophosphoethanolamine, n-C16:0) (periplasm)
   1-Acyl-sn-glycero-3-phosphoethanolamine (n-C16:0) + H2O → Sn-Glycero-3-phosphoethanolamine + H+ + Hexadecanoate (n-C16:0)  (periplasm)

112. Phospholipase A2 (phosphatidylethanolamine, n-C18:0) (periplasm)
   H2O + Phosphatidylethanolamine (dioctadecanoyl, n-C18:0) → 1-Acyl-sn-glycero-3-phosphoethanolamine (n-C18:0) + H+ + Octadecanoate (n-C18:0)  (periplasm)

113. Lysophospholipase L1 (2-acylglycerophosphoethanolamine, n-C18:0) (periplasm)
   1-Acyl-sn-glycero-3-phosphoethanolamine (n-C18:0) + H2O → Sn-Glycero-3-phosphoethanolamine + H+ + Octadecanoate (n-C18:0)  (periplasm)

114. Phospholipase A2 (phosphatidylethanolamine, n-C18:1) (periplasm)
   H2O + Phosphatidylethanolamine (dioctadec-11-enoyl, n-C18:1) → 1-Acyl-sn-glycero-3-phosphoethanolamine (n-C18:1) + H+ + Octadecenoate (n-C18:1)  (periplasm)

115. Lysophospholipase L1 (2-acylglycerophosphoethanolamine, n-C18:1) (periplasm)
   1-Acyl-sn-glycero-3-phosphoethanolamine (n-C18:1) + H2O → Sn-Glycero-3-phosphoethanolamine + H+ + Octadecenoate (n-C18:1)  (periplasm)

116. Phospholipase A2 (phosphatidylglycerol, n-C18:0) (periplasm)
   H2O + Phosphatidylglycerol (dioctadecanoyl, n-C18:0) → 1-Acyl-sn-glycero-3-phosphoglycerol (n-C18:0) + H+ + Octadecanoate (n-C18:0)  (periplasm)

117. Lysophospholipase L1 (2-acylglycerophosphoglycerol, n-C18:0) (periplasm)
   1-Acyl-sn-glycero-3-phosphoglycerol (n-C18:0) + H2O → Glycerophosphoglycerol + H+ + Octadecanoate (n-C18:0)  (periplasm)

Genes: WP_011304346.1, WP_011304687.1, WP_011304171.1, WP_011304136.1, WP_052278606.1, WP_011304328.1, WP_044262070.1, WP_011304421.1, WP_011304420.1